Organism: Sequoiadendron giganteum
Source: MapMan bin assignment (PLAZA 5.0)

Component ARP4 (1):
SEGI_01343

Component YAF9 (2):
SEGI_18233, SEGI_23040

Recruitment factor component SWC4 (1):
SEGI_29063

MapMan bin: Chromatin organisation > post-translational histone modification > histone acetylation > NuA4 histone acetyltransferase complex > module shared with NuA4/SWR1 complexes
Identifier: 12.3.1.1.5
Parent bin: Chromatin organisation > post-translational histone modification > histone acetylation > NuA4 histone acetyltransferase complex
Child terms with annotated genes: Chromatin organisation > post-translational histone modification > histone acetylation > NuA4 histone acetyltransferase complex > module shared with NuA4/SWR1 complexes > component ARP4 (1); Chromatin organisation > post-translational histone modification > histone acetylation > NuA4 histone acetyltransferase complex > module shared with NuA4/SWR1 complexes > component YAF9 (2); Chromatin organisation > post-translational histone modification > histone acetylation > NuA4 histone acetyltransferase complex > module shared with NuA4/SWR1 complexes > recruitment factor component SWC4 (1)
